Receptor: chl1
Organism: Xenopus tropicalis

Ligands in cell-cell communication lists:
alcam: listed by ConnectomeDB2025; inferred from the human pair; PMID 31300520